Organism: Homo sapiens

Predicted complexes listed under this subunit:
[this subunit], ABCA10 [hu.MAP3]

Subunit: ABCA9